Organism: Corynebacterium aquilae DSM 44791. Proteins placed by automatic annotation (unreviewed entries).

Member: thymidylate synthase (EC 2.1.1.45). Genes: thyA (CAQU_03725, A0A1L7CET0)
  dUMP + (6R)-5,10-methylene-5,6,7,8-tetrahydrofolate = 7,8-dihydrofolate + dTMP [RHEA:12104]
Member: thymidylate synthase (FAD) (EC 2.1.1.148). Genes: thyX (CAQU_07550, A0A1L7CGJ4)
  dUMP + (6R)-5,10-methylene-5,6,7,8-tetrahydrofolate + NADPH + H(+) = dTMP + (6S)-5,6,7,8-tetrahydrofolate + NADP(+) [RHEA:29043]

Pathway: dTTP biosynthesis (pyrimidine metabolism) in Corynebacterium aquilae DSM 44791.
